# Cell wall organisation > cellulose > cellulose modification > class-C endo-1,4-beta-glucanase

Organism: Oropetium thomaeum
Source: MapMan bin assignment (PLAZA 5.0)

Genes assigned to this bin (3):
- Ot_Chr6_g02062
- Ot_Chr5_g03231
- Ot_Chr3_gn34729

Identifier: 21.1.3.2
Parent bin: Cell wall organisation > cellulose > cellulose modification
